Path2Models BMID000000140482: Methane metabolism
Organism: Rickettsia slovaca (strain 13-B)
10 reactions and 8 genes.
The model assigns no subsystems; reactions are grouped by the KEGG pathway of their KEGG reaction, so a group may be only a fragment of its pathway. Arrows are two-way because the pipeline did not curate directions.

- H(+) + NADH(2-) + oxaloacetate ⇌ NAD(+) + (S)-malate in the intracellular. (S)-malate:NAD+ oxidoreductase (EC 1.1.1.299, 1.1.1.37, 1.1.1.38), encoded by mdh [Rsl_608].
- H(+) + CO(2) + reduced ferredoxin + acetyl-CoA(4-) ⇌ CoA + oxidized ferredoxin + pyruvate in the intracellular. pyruvate:ferredoxin 2-oxidoreductase (CoA-acetylating) (EC 1.2.7.-, 1.2.7.1), encoded by lpdA [Rsl_1414] or pdhA [Rsl_408] or RSL_RS01820 [Rsl_410] or RSL_RS03580 [Rsl_808] or lpdA [Rsl_888].
- H2O + pyruvate + ATP ⇌ 2 H(+) + AMP + phosphoenolpyruvate + phosphate in the intracellular. ATP:pyruvate,water phosphotransferase (EC 2.7.9.2), encoded by MetaCyc_GJCO_672_MONOMER.
- H2O + phosphoenolpyruvate ⇌ 2-phospho-D-glycerate in the intracellular. 2-phospho-D-glycerate hydro-lyase (phosphoenolpyruvate-forming) (EC 4.2.1.11), no gene assigned.
- 3-phospho-D-glycerate ⇌ 2-phospho-D-glycerate in the intracellular. 2-Phospho-D-glycerate 2,3-phosphomutase (EC 5.4.2.1, 5.4.2.4), no gene assigned.
- H2O + D-fructofuranose 1,6-bisphosphate(4-) ⇌ beta-D-fructofuranose 6-phosphate(2-) + phosphate in the intracellular. D-Fructose-1,6-bisphosphate 1-phosphohydrolase (EC 3.1.3.11), no gene assigned.
- D-fructofuranose 1,6-bisphosphate(4-) ⇌ D-glyceraldehyde 3-phosphate + glycerone phosphate in the intracellular. D-fructose-1,6-bisphosphate D-glyceraldehyde-3-phosphate-lyase (glycerone-phosphate-forming) (EC 4.1.2.13), no gene assigned.
- (6R)-5,10-methylenetetrahydrofolate + H2O + glycine ⇌ L-serine + (6S)-5,6,7,8-tetrahydrofolate in the intracellular. 5,10-Methylenetetrahydrofolate:glycine hydroxymethyltransferase (EC 2.1.2.1), encoded by glyA [Rsl_1320] or MetaCyc_GJCO_1115_MONOMER.
- H2O + glycine + 5,10-methylenetetrahydromethanopterin(3-) ⇌ L-serine + 5,6,7,8-tetrahydromethanopterin(3-) in the intracellular. 5,10-methylenetetrahydromethanopterin:glycine hydroxymethyltransferase (EC 2.1.2.-, 2.1.2.1), encoded by glyA [Rsl_1320].
- L-serine + glyoxylate ⇌ glycine + 3-hydroxypyruvate in the intracellular. L-Serine:glyoxylate aminotransferase (EC 2.6.1.45), encoded by glyA [Rsl_1320].

Genes: mdh, glyA, MetaCyc_GJCO_1115_MONOMER, lpdA, pdhA, RSL_RS01820, RSL_RS03580, MetaCyc_GJCO_672_MONOMER